Glutathione biosynthesis in Pogona vitticeps

Class: Sulfur metabolism. Proteins placed by automatic annotation (unreviewed entries).

Sub-pathway: glutathione from L-cysteine and L-glutamate
Step 1 of 2: glutamate--cysteine ligase (EC 6.3.2.2). Genes: GCLC (A0A6J0V9C9)
  L-cysteine + L-glutamate + ATP = gamma-L-glutamyl-L-cysteine + ADP + phosphate + H(+) [RHEA:13285]
Step 2 of 2: glutathione synthase (EC 6.3.2.3). Genes: GSS (A0A6J0SNV5)
  gamma-L-glutamyl-L-cysteine + glycine + ATP = glutathione + ADP + phosphate + H(+) [RHEA:13557]

Not placed at a step:
Other members. Genes: GCLM (A0A6J0TDN4)
